Organism: Luteimonas cucumeris. Proteins placed by automatic annotation (unreviewed entries).

Sub-pathway: L-proline from L-glutamate 5-semialdehyde
Step 1 of 1: pyrroline-5-carboxylate reductase (EC 1.5.1.2). Genes: proC (IP90_02893, A0A562KYB6)
  L-proline + NADP(+) = (S)-1-pyrroline-5-carboxylate + NADPH + 2 H(+) [RHEA:14109]
  L-proline + NAD(+) = (S)-1-pyrroline-5-carboxylate + NADH + 2 H(+) [RHEA:14105]

Pathway: L-proline biosynthesis (amino-acid biosynthesis) in Luteimonas cucumeris.
